Organism: Marchantia polymorpha
Source: MapMan bin assignment (PLAZA 5.0)

Ligase forming carbon-sulfur bond (1):
Mapoly0099s0012

Ligase forming carbon-nitrogen bond (3):
Mapoly0056s0068, Mapoly0061s0088, Mapoly0064s0057

Ligase forming carbon-carbon bond (1):
Mapoly0064s0095

MapMan bin: Enzyme classification > EC_6 ligases
Identifier: 50.6
Parent bin: Enzyme classification
Child terms with annotated genes: Enzyme classification > EC_6 ligases > EC_6.2 ligase forming carbon-sulfur bond (1); Enzyme classification > EC_6 ligases > EC_6.3 ligase forming carbon-nitrogen bond (3); Enzyme classification > EC_6 ligases > EC_6.4 ligase forming carbon-carbon bond (1)
